EMBL GEMs Helicobacter cetorum MIT 99 5656: Folate biosynthesis
Organism: Helicobacter cetorum MIT 99 5656
3 reactions and 2 genes.
The model file names no subsystems; reactions are grouped by the subsystem or pathway that their identifiers have in BiGG, VMH, KEGG or MetaCyc, so a group may be only a fragment of its pathway.

1. Dihydroneopterin aldolase
   Dihydroneopterin => Glycolaldehyde + 2 Amino 4 hydroxy 6 hydroxymethyl 7 8 dihydropteridine  (cytosol)

2. Dihydropteroate synthase
   4-Aminobenzoate + 2 Amino 4 hydroxy 6 hydroxymethyl 7 8 dihydropteridine => Dihydropteroate + H2O  (cytosol)
   Genes: WP_014660013.1

3. PABB, EC 2.6.1.85
   Chorismate + Ammonium => 4-amino-4-deoxychorismate + H2O  (cytosol)
   Genes: WP_014659887.1